Organism: Brassica oleracea
Source: PlantRegMap

Genes with the motif in their promoter (817):
LOC106292190, LOC106292219, LOC106292235, LOC106292267, LOC106292429, LOC106292445, LOC106292544, LOC106292600, LOC106292684, LOC106292707, LOC106292803, LOC106292805, LOC106293101, LOC106293160, LOC106293181, LOC106293322, LOC106293352, LOC106293459, LOC106293576, LOC106293674, LOC106293745, LOC106293756, LOC106293763, LOC106293910, LOC106293924,
LOC106294032, LOC106294055, LOC106294127, LOC106294286, LOC106294468, LOC106294469, LOC106294509, LOC106294523, LOC106294606, LOC106294730, LOC106294929, LOC106294956, LOC106295067, LOC106295079, LOC106295225, LOC106295261, LOC106295292, LOC106295520, LOC106295681, LOC106295754, LOC106295900, LOC106295967, LOC106296012, LOC106296053, LOC106296100,
LOC106296264, LOC106296284, LOC106296317, LOC106296326, LOC106296390, LOC106296513, LOC106296525, LOC106296690, LOC106296845, LOC106296860, LOC106296897, LOC106297138, LOC106297267, LOC106297301, LOC106297345, LOC106297346, LOC106297365, LOC106297383, LOC106297388, LOC106297390, LOC106297426, LOC106297431, LOC106297482, LOC106297503, LOC106297551,
LOC106297608, LOC106297692, LOC106297703, LOC106297717, LOC106297729, LOC106297793, LOC106297818, LOC106297834, LOC106297877, LOC106297915, LOC106297920, LOC106297925, LOC106297976, LOC106298003, LOC106298023, LOC106298025, LOC106298057, LOC106298085, LOC106298098, LOC106298121, LOC106298123, LOC106298227, LOC106298278, LOC106298694, LOC106298697,
LOC106298799, LOC106298804, LOC106298874, LOC106298929, LOC106298978, LOC106299009, LOC106299119, LOC106299122, LOC106299199, LOC106299201, LOC106299375, LOC106299412, LOC106299456, LOC106299636, LOC106299823, LOC106300025, LOC106300185, LOC106300356, LOC106300413, LOC106300435, LOC106300485, LOC106300519, LOC106300612, LOC106300625, LOC106300667,
LOC106301144, LOC106301162, LOC106301486, LOC106301539, LOC106301669, LOC106301778, LOC106301788, LOC106302040, LOC106302068, LOC106302099, LOC106302108, LOC106302183, LOC106302204, LOC106302254, LOC106302390, LOC106302398, LOC106302423, LOC106302511, LOC106302590, LOC106302609, LOC106302612, LOC106302639, LOC106302648, LOC106302710, LOC106302767,
LOC106302831, LOC106302882, LOC106303073, LOC106303115, LOC106303124, LOC106303144, LOC106303158, LOC106303166, LOC106303169, LOC106303178, LOC106303187, LOC106303268, LOC106303301, LOC106303302, LOC106303322, LOC106303438, LOC106303484, LOC106303507, LOC106303563, LOC106303890, LOC106303901, LOC106304020, LOC106304082, LOC106304112, LOC106304166,
LOC106304199, LOC106304260, LOC106304336, LOC106304365, LOC106304483, LOC106304575, LOC106304679, LOC106304693, LOC106304699, LOC106304815, LOC106304823, LOC106304832, LOC106304837, LOC106304858, LOC106304904, LOC106304935, LOC106304985, LOC106305040, LOC106305050, LOC106305130, LOC106305151, LOC106305194, LOC106305224, LOC106305343, LOC106305369,
LOC106305499, LOC106305599, LOC106305643, LOC106305673, LOC106305788, LOC106305853, LOC106305857, LOC106305946, LOC106306020, LOC106306247, LOC106306294, LOC106306464, LOC106306546, LOC106306582, LOC106306595, LOC106306799, LOC106306808, LOC106306842, LOC106306867, LOC106306954, LOC106307050, LOC106307118, LOC106307258, LOC106307262, LOC106307439,
LOC106307501, LOC106307532, LOC106307542, LOC106307569, LOC106307622, LOC106307627, LOC106307714, LOC106307768, LOC106307769, LOC106307888, LOC106307921, LOC106308018, LOC106308143, LOC106308240, LOC106308302, LOC106308393, LOC106308409, LOC106308552, LOC106308613, LOC106308792, LOC106308811, LOC106308927, LOC106308947, LOC106308963, LOC106309005,
LOC106309017, LOC106309029, LOC106309036, LOC106309060, LOC106309099, LOC106309112, LOC106309156, LOC106309179, LOC106309205, LOC106309259, LOC106309273, LOC106309306, LOC106309460, LOC106309493, LOC106309500, LOC106309527, LOC106309541, LOC106309587, LOC106309614, LOC106309666, LOC106309696, LOC106309756, LOC106309803, LOC106309824, LOC106309869,
LOC106309892, LOC106309896, LOC106309959, LOC106310010, LOC106310051, LOC106310140, LOC106310306, LOC106310314, LOC106310375, LOC106310403, LOC106310425, LOC106310502, LOC106310576, LOC106310661, LOC106310689, LOC106310877, LOC106310897, LOC106311188, LOC106311212, LOC106311218, LOC106311246, LOC106311314, LOC106311332, LOC106311334, LOC106311360,
LOC106311382, LOC106311434, LOC106311484, LOC106311498, LOC106311614, LOC106311631, LOC106311719, LOC106311871, LOC106312016, LOC106312026, LOC106312036, LOC106312087, LOC106312163, LOC106312340, LOC106312412, LOC106312428, LOC106312435, LOC106312687, LOC106312759, LOC106312769, LOC106312976, LOC106313065, LOC106313076, LOC106313118, LOC106313283,
LOC106313285, LOC106313307, LOC106313344, LOC106313597, LOC106313665, LOC106313957, LOC106314010, LOC106314109, LOC106314111, LOC106314120, LOC106314191, LOC106314329, LOC106314431, LOC106314546, LOC106314665, LOC106314843, LOC106314844, LOC106314885, LOC106314900, LOC106314961, LOC106315015, LOC106315137, LOC106315163, LOC106315241, LOC106315275,
LOC106315297, LOC106315488, LOC106315516, LOC106315677, LOC106315767, LOC106315785, LOC106315798, LOC106315980, LOC106315990, LOC106315995, LOC106316033, LOC106316114, LOC106316152, LOC106316172, LOC106316218, LOC106316220, LOC106316236, LOC106316242, LOC106316277, LOC106316301, LOC106316309, LOC106316552, LOC106316609, LOC106316611, LOC106316624,
LOC106316702, LOC106316805, LOC106317101, LOC106317184, LOC106317228, LOC106317231, LOC106317325, LOC106317342, LOC106317418, LOC106317443, LOC106317508, LOC106317587, LOC106317765, LOC106317800, LOC106317845, LOC106317853, LOC106317863, LOC106317875, LOC106317907, LOC106317916, LOC106318039, LOC106318053, LOC106318054, LOC106318075, LOC106318129,
LOC106318200, LOC106318328, LOC106318430, LOC106318440, LOC106318588, LOC106318592, LOC106318700, LOC106318814, LOC106318853, LOC106319005, LOC106319273, LOC106319471, LOC106319583, LOC106319605, LOC106319606, LOC106319677, LOC106319703, LOC106319779, LOC106319787, LOC106319829, LOC106319898, LOC106319974, LOC106320117, LOC106320186, LOC106320235,
LOC106320236, LOC106320267, LOC106320400, LOC106320402, LOC106320410, LOC106320442, LOC106320495, LOC106320504, LOC106320547, LOC106320600, LOC106320825, LOC106320855, LOC106320982, LOC106321266, LOC106321310, LOC106321405, LOC106321538, LOC106321580, LOC106321601, LOC106321620, LOC106321641, LOC106321650, LOC106321837, LOC106321888, LOC106322124,
LOC106322307, LOC106322442, LOC106322580, LOC106322606, LOC106322694, LOC106322717, LOC106322757, LOC106322832, LOC106322897, LOC106323020, LOC106323383, LOC106323416, LOC106323418, LOC106323424, LOC106323439, LOC106323464, LOC106323550, LOC106323614, LOC106323719, LOC106323829, LOC106324025, LOC106324055, LOC106324190, LOC106324197, LOC106324434,
LOC106324462, LOC106324486, LOC106324523, LOC106324572, LOC106324586, LOC106324656, LOC106324667, LOC106324721, LOC106324731, LOC106324866, LOC106324953, LOC106324963, LOC106324997, LOC106325041, LOC106325309, LOC106325330, LOC106325514, LOC106325534, LOC106325805, LOC106325825, LOC106325844, LOC106325932, LOC106325956, LOC106326009, LOC106326017,
LOC106326019, LOC106326215, LOC106326216, LOC106326223, LOC106326355, LOC106326420, LOC106326569, LOC106326766, LOC106326965, LOC106327080, LOC106327081, LOC106327097, LOC106327144, LOC106327163, LOC106327221, LOC106327333, LOC106327583, LOC106327598, LOC106327601, LOC106327736, LOC106327755, LOC106327784, LOC106327827, LOC106327957, LOC106328010,
LOC106328011, LOC106328095, LOC106328167, LOC106328216, LOC106328218, LOC106328244, LOC106328252, LOC106328479, LOC106328538, LOC106328558, LOC106328858, LOC106328859, LOC106328951, LOC106328996, LOC106329034, LOC106329082, LOC106329148, LOC106329301, LOC106329415, LOC106329481, LOC106329516, LOC106329526, LOC106329673, LOC106329712, LOC106329724,
LOC106329725, LOC106329776, LOC106329778, LOC106329794, LOC106329865, LOC106329866, LOC106329948, LOC106329949, LOC106329976, LOC106330046, LOC106330069, LOC106330111, LOC106330131, LOC106330159, LOC106330165, LOC106330177, LOC106330189, LOC106330241, LOC106330247, LOC106330251, LOC106330263, LOC106330265, LOC106330301, LOC106330362, LOC106330397,
LOC106330429, LOC106330484, LOC106330519, LOC106330556, LOC106330567, LOC106330617, LOC106330642, LOC106330666, LOC106330739, LOC106330775, LOC106330778, LOC106330838, LOC106330844, LOC106330859, LOC106330960, LOC106331043, LOC106331050, LOC106331061, LOC106331131, LOC106331190, LOC106331217, LOC106331252, LOC106331309, LOC106331349, LOC106331486,
LOC106331588, LOC106331636, LOC106331647, LOC106331712, LOC106331779, LOC106331940, LOC106331964, LOC106332184, LOC106332418, LOC106332676, LOC106332814, LOC106332833, LOC106332891, LOC106332928, LOC106332945, LOC106333009, LOC106333015, LOC106333165, LOC106333218, LOC106333252, LOC106333327, LOC106333351, LOC106333430, LOC106333517, LOC106333546,
LOC106333557, LOC106333577, LOC106333583, LOC106333688, LOC106333693, LOC106333753, LOC106333756, LOC106333758, LOC106333774, LOC106333799, LOC106333872, LOC106333986, LOC106334053, LOC106334131, LOC106334135, LOC106334180, LOC106334530, LOC106334567, LOC106334588, LOC106334615, LOC106334651, LOC106334877, LOC106335065, LOC106335279, LOC106335336,
LOC106335376, LOC106335422, LOC106335455, LOC106335475, LOC106335485, LOC106335538, LOC106335695, LOC106335750, LOC106335801, LOC106335840, LOC106335900, LOC106336081, LOC106336104, LOC106336131, LOC106336153, LOC106336207, LOC106336495, LOC106336622, LOC106336794, LOC106336797, LOC106336841, LOC106336923, LOC106336938, LOC106336971, LOC106337006,
LOC106337097, LOC106337199, LOC106337323, LOC106337413, LOC106337445, LOC106337467, LOC106337637, LOC106337684, LOC106337708, LOC106337710, LOC106337778, LOC106337852, LOC106337868, LOC106337875, LOC106337914, LOC106337984, LOC106338056, LOC106338087, LOC106338088, LOC106338170, LOC106338206, LOC106338220, LOC106338290, LOC106338351, LOC106338482,
LOC106338486, LOC106338500, LOC106338518, LOC106338538, LOC106338573, LOC106338577, LOC106338593, LOC106338619, LOC106338643, LOC106338677, LOC106338744, LOC106338808, LOC106338892, LOC106339027, LOC106339032, LOC106339084, LOC106339165, LOC106339183, LOC106339255, LOC106339302, LOC106339333, LOC106339376, LOC106339435, LOC106339593, LOC106339801,
LOC106339839, LOC106339955, LOC106340043, LOC106340189, LOC106340239, LOC106340292, LOC106340338, LOC106340387, LOC106340390, LOC106340412, LOC106340455, LOC106340516, LOC106340636, LOC106340650, LOC106340830, LOC106340847, LOC106340910, LOC106340962, LOC106340977, LOC106341020, LOC106341053, LOC106341076, LOC106341127, LOC106341160, LOC106341186,
LOC106341243, LOC106341287, LOC106341296, LOC106341313, LOC106341435, LOC106341476, LOC106341491, LOC106341517, LOC106342025, LOC106342168, LOC106342274, LOC106342310, LOC106342357, LOC106342361, LOC106342383, LOC106342512, LOC106342520, LOC106342700, LOC106342821, LOC106343026, LOC106343038, LOC106343191, LOC106343205, LOC106343211, LOC106343293,
LOC106343322, LOC106343387, LOC106343416, LOC106343680, LOC106343799, LOC106343803, LOC106343838, LOC106344009, LOC106344026, LOC106344041, LOC106344062, LOC106344069, LOC106344281, LOC106344304, LOC106344347, LOC106344372, LOC106344428, LOC106344576, LOC106344603, LOC106344607, LOC106344686, LOC106344738, LOC106344759, LOC106344763, LOC106344801,
LOC106344925, LOC106345003, LOC106345029, LOC106345115, orf100b, orf123, TRNAA-CGC, TRNAC-GCA, TRNAD-GUC, TRNAG-CCC, TRNAK-CUU, TRNAM-CAU, TRNAQ-UUG, TRNAR-ACG, TRNAR-CCU, TRNAR-UCU, TRNAS-AGA

Regulon: LOC106340296 targets
